# One carbon pool by folate - Azospirillum thiophilum
KEGG pathway ati00670
Organism: Azospirillum thiophilum (Prokaryotes > Bacteria > Alphaproteobacteria > Azospirillum)
Projected from a reference pathway through KEGG orthologs, so not all of it need apply to this organism.
Class: Metabolism > Metabolism of cofactors and vitamins

C1-unit interconversion, prokaryotes (module M00140, partly present):
(1) Tetrahydrofolate <=> 5,10-Methylenetetrahydrofolate. 5,10-Methylenetetrahydrofolate + Glycine + H2O <=> Tetrahydrofolate + L-Serine (R00945, EC 2.1.2.1). Catalysed by glycine hydroxymethyltransferase: glyA (AL072_09315).
(2) 5,10-Methylenetetrahydrofolate <=> 5,10-Methenyltetrahydrofolate. 5,10-Methylenetetrahydrofolate + NADP+ <=> 5,10-Methenyltetrahydrofolate + NADPH (R01220, EC 1.5.1.5). Catalysed by methylenetetrahydrofolate dehydrogenase (NADP+) / methenyltetrahydrofolate cyclohydrolase: AL072_03465.
(3) 5,10-Methenyltetrahydrofolate <=> 10-Formyltetrahydrofolate. 5,10-Methenyltetrahydrofolate + H2O <=> 10-Formyltetrahydrofolate + H+ (R01655, EC 3.5.4.9). Catalysed by methylenetetrahydrofolate dehydrogenase (NADP+) / methenyltetrahydrofolate cyclohydrolase: AL072_03465.
(4) 10-Formyltetrahydrofolate <=> Tetrahydrofolate. Reaction R00943. No gene is listed for this step.

Methionine degradation (module M00035, partly present):
(1) L-Methionine => S-Adenosyl-L-methionine. Orthophosphate + Diphosphate + S-Adenosyl-L-methionine <=> ATP + L-Methionine + H2O (R00177, EC 2.5.1.6). Catalysed by S-adenosylmethionine synthetase: AL072_04765.
(2) S-Adenosyl-L-methionine => S-Adenosyl-L-homocysteine. Reaction R04858. No gene is listed for this step.
(3) S-Adenosyl-L-homocysteine => L-Homocysteine. S-Adenosyl-L-homocysteine + H2O <=> Adenosine + L-Homocysteine (R00192, EC 3.13.2.1). Catalysed by adenosylhomocysteinase: AL072_04015.
(4) L-Serine + L-Homocysteine => L-Cystathionine. Reaction R01290. No gene is listed for this step.

Further reactions:
- 5-Methyltetrahydrofolate <=> Tetrahydrofolate. 5-Methyltetrahydrofolate + L-Homocysteine <=> Tetrahydrofolate + L-Methionine (R00946, EC 2.1.1.13). Catalysed by 5-methyltetrahydrofolate--homocysteine methyltransferase: AL072_00255.
- Tetrahydrofolate <=> 5,10-Methylenetetrahydrofolate. [Protein]-S8-aminomethyldihydrolipoyllysine + Tetrahydrofolate <=> Dihydrolipoylprotein + 5,10-Methylenetetrahydrofolate + Ammonia (R04125, EC 2.1.2.10). Catalysed by glycine cleavage system T protein (aminomethyltransferase): gcvT (AL072_12745).
- Dihydrofolate <=> Tetrahydrofolate. Tetrahydrofolate + NAD+ <=> Dihydrofolate + NADH + H+ (R00936, EC 1.5.1.3). Catalysed by dihydrofolate reductase: AL072_04475.
- Dihydrofolate <=> Tetrahydrofolate. Tetrahydrofolate + NADP+ <=> Dihydrofolate + NADPH + H+ (R00939, EC 1.5.1.3). Catalysed by dihydrofolate reductase: AL072_04475.
- 5,10-Methylenetetrahydrofolate <=> Tetrahydrofolate. 5,10-Methylenetetrahydrofolate + dUMP + NADPH + H+ <=> Tetrahydrofolate + dTMP + NADP+ (R06613, EC 2.1.1.148). Catalysed by thymidylate synthase (FAD): AL072_13975.
- 5,10-Methylenetetrahydrofolate => 5-Methyltetrahydrofolate. 5-Methyltetrahydrofolate + NAD+ <=> 5,10-Methylenetetrahydrofolate + NADH + H+ (R07168, EC 1.5.1.54). Catalysed by methylenetetrahydrofolate reductase (NADH): AL072_00270.
- 5,10-Methenyltetrahydrofolate => Folinic acid. Folinic acid <=> 5,10-Methenyltetrahydrofolate + H2O (R02300, EC 2.1.2.10). Catalysed by glycine cleavage system T protein (aminomethyltransferase): gcvT.
- Folinic acid => 5,10-Methenyltetrahydrofolate. ATP + Folinic acid + H+ <=> ADP + Orthophosphate + 5,10-Methenyltetrahydrofolate (R02301, EC 6.3.3.2). Catalysed by 5-formyltetrahydrofolate cyclo-ligase: AL072_09125.
- 5,10-Methenyltetrahydrofolate => Tetrahydrofolate. 5'-Phosphoribosylglycinamide + 5,10-Methenyltetrahydrofolate + H2O <=> 5'-Phosphoribosyl-N-formylglycinamide + Tetrahydrofolate (R04326, EC 2.1.2.2). Catalysed by phosphoribosylglycinamide formyltransferase 1: AL072_13195.
- 10-Formyltetrahydrofolate => Tetrahydrofolate. 10-Formyltetrahydrofolate + H2O <=> Formate + Tetrahydrofolate (R00944, EC 3.5.1.10). Catalysed by formyltetrahydrofolate deformylase: AL072_20720.
- 10-Formyltetrahydrofolate <=> Tetrahydrofolate. 10-Formyltetrahydrofolate + 5'-Phosphoribosylglycinamide <=> Tetrahydrofolate + 5'-Phosphoribosyl-N-formylglycinamide (R04325, EC 2.1.2.2). Catalysed by phosphoribosylglycinamide formyltransferase 1: AL072_13195.
- 10-Formyltetrahydrofolate <=> Tetrahydrofolate. 10-Formyltetrahydrofolate + 1-(5'-Phosphoribosyl)-5-amino-4-imidazolecarboxamide <=> Tetrahydrofolate + 1-(5'-Phosphoribosyl)-5-formamido-4-imidazolecarboxamide (R04560, EC 2.1.2.3). Catalysed by phosphoribosylaminoimidazolecarboxamide formyltransferase / IMP cyclohydrolase: purH (AL072_05495).
- Folate => Tetrahydrofolate. Tetrahydrofolate + 2 NAD+ <=> Folate + 2 NADH + 2 H+ (R00937, EC 1.5.1.3). Catalysed by dihydrofolate reductase: AL072_04475.
- Folate => Tetrahydrofolate. Tetrahydrofolate + 2 NADP+ <=> Folate + 2 NADPH + 2 H+ (R00940, EC 1.5.1.3). Catalysed by dihydrofolate reductase: AL072_04475.
- Folate <=> Dihydrofolate. Dihydrofolate + NAD+ <=> Folate + NADH + H+ (R02235, EC 1.5.1.3). Catalysed by dihydrofolate reductase: AL072_04475.
- Folate <=> Dihydrofolate. Dihydrofolate + NADP+ <=> Folate + NADPH + H+ (R02236, EC 1.5.1.3). Catalysed by dihydrofolate reductase: AL072_04475.

Other genes on the map:
- AL072_12735: glycine dehydrogenase [K00282; EC 1.4.4.2]
- AL072_12730: glycine dehydrogenase [K00283; EC 1.4.4.2]
- AL072_06405: dihydrolipoamide dehydrogenase [K00382; EC 1.8.1.4]
- AL072_12245: dihydrolipoamide dehydrogenase [K00382; EC 1.8.1.4]
- AL072_18795: dihydrolipoamide dehydrogenase [K00382; EC 1.8.1.4]
- AL072_12740: glycine cleavage system protein H [K02437]

Modules complete in this genome:
- Glycine cleavage system (M00621)
